# Inositol phosphate metabolism - Pectobacterium sinaloense
KEGG pathway psia00562
Organism: Pectobacterium sinaloense (Prokaryotes > Bacteria > Enterobacteria > Pectobacterium)
Projected from a reference pathway through KEGG orthologs, so not all of it need apply to this organism.
Only part of this genome's gene assignments is listed here.
Class: Metabolism > Carbohydrate metabolism

Reactions
* 1D-myo-Inositol 3-phosphate => myo-Inositol. 1D-myo-Inositol 3-phosphate + H2O <=> myo-Inositol + Orthophosphate (R01187, EC 3.1.3.25). Catalysed by myo-inositol-1(or 4)-monophosphatase: suhB (ACSJGL_03455).
* Inositol 1-phosphate => myo-Inositol. Inositol 1-phosphate + H2O <=> myo-Inositol + Orthophosphate (R01185, EC 3.1.3.25). Catalysed by myo-inositol-1(or 4)-monophosphatase: suhB.
* myo-Inositol <=> 2,4,6/3,5-Pentahydroxycyclohexanone. myo-Inositol + NAD+ <=> 2,4,6/3,5-Pentahydroxycyclohexanone + NADH + H+ (R01183, EC 1.1.1.18). Catalysed by myo-inositol 2-dehydrogenase / D-chiro-inositol 1-dehydrogenase: iolG (ACSJGL_11660).
* Glycerone phosphate => D-Glyceraldehyde 3-phosphate. D-Glyceraldehyde 3-phosphate <=> Glycerone phosphate (R01015, EC 5.3.1.1). Catalysed by triosephosphate isomerase (TIM): tpiA (ACSJGL_19230).
* myo-Inositol 4-phosphate => myo-Inositol. myo-Inositol 4-phosphate + H2O <=> myo-Inositol + Orthophosphate (R01186, EC 3.1.3.25). Catalysed by myo-inositol-1(or 4)-monophosphatase: suhB.
* 1D-chiro-Inositol <=> 1-Keto-D-chiro-inositol. 1D-chiro-Inositol + NAD+ <=> 1-Keto-D-chiro-inositol + NADH + H+ (R09951, EC 1.1.1.369). Catalysed by myo-inositol 2-dehydrogenase / D-chiro-inositol 1-dehydrogenase: iolG.
